One subsystem of Gut microbiome atlas model msp_0316, a genome-scale metabolic model of unclassified Parabacteroides (metagenomic species pangenome msp_0316): 13 reactions.
The model file names no subsystems; reactions are grouped by the subsystem or pathway that their identifiers have in BiGG, VMH, KEGG or MetaCyc, so a group may be only a fragment of its pathway.

- 2-Oxoglutarate + L-Tyrosine <=> L-Glutamate + p-hydroxyphenylpyruvate in the cytosol. L-Tyrosine:2-oxoglutarate aminotransferase (EC 2.6.1.1, 2.6.1.1, 2.6.1.9, 2.6.1.5, 2.6.1.57, 2.6.1.9), no gene assigned.
- Chorismate => Pyruvate + 4-Hydroxybenzoate in the cytosol. chorismate pyruvate-lyase (4-hydroxybenzoate-forming) (EC 4.1.3.40), no gene assigned.
- Chorismate <=> Isochorismate in the cytosol. Chorismate hydroxymutase (EC 5.4.4.2, 5.4.99.6), no gene assigned.
- 2-Oxoglutarate + H+ + Isochorismate => CO2 + 2-Succinyl-5-enolpyruvyl-6-hydroxy-3-cyclohexene-1-carboxylate in the cytosol. 2-succinyl-5-enolpyruvyl-6-hydroxy-3-cyclohexene-1-carboxylate (EC 2.2.1.9), no gene assigned.
- 2-Succinyl-5-enolpyruvyl-6-hydroxy-3-cyclohexene-1-carboxylate => Pyruvate + SHCHC in the cytosol. 2-succinyl-6-hydroxy-2,4-cyclohexadiene-1-carboxylate synthase (EC 4.2.99.20), no gene assigned.
- SHCHC => H2O + Succinylbenzoate in the cytosol. O-succinylbenzoate-CoA synthase (EC 4.2.1.-, 4.2.1.113), no gene assigned.
- ATP + CoA + H+ + Succinylbenzoate => PPi + AMP + Succinylbenzoyl-CoA in the cytosol. O-Succinylbenzoate:CoA ligase (AMP-forming) (EC 6.2.1.26), no gene assigned.
- H+ + Succinylbenzoyl-CoA => H2O + 1,4-Dihydroxy-2-naphthoyl-CoA in the cytosol. rxn05024 (EC 4.1.3.36), no gene assigned.
- S-Adenosyl-L-methionine + 2-Octaprenyl-6-methoxy-1,4-benzoquinone => S-Adenosyl-homocysteine + H+ + 2-Octaprenyl-3-methyl-6-methoxy-1,4-benzoquinone in the cytosol. rxn03397 (EC 2.1.1.-), no gene assigned.
- S-Adenosyl-L-methionine + Demethylphylloquinone => S-Adenosyl-homocysteine + H+ + Vitamin K1 in the cytosol. rxn04674 (EC 2.1.1.-), no gene assigned.
- S-Adenosyl-L-methionine + gamma-Tocopherol => S-Adenosyl-homocysteine + H+ + Vitamin E in the cytosol. S-adenosyl-L-methionine:gamma-tocopherol 5-O-methyltransferase (EC 2.1.1.95), no gene assigned.
- S-Adenosyl-L-methionine + H+ + 2dmmq7 => S-Adenosyl-homocysteine + mql7 in the cytosol. s-adenosylmethione:2-demethylmenaquinol methyltransferase (EC 2.1.1.-), no gene assigned.
- S-Adenosyl-L-methionine + delta-Tocopherol => S-Adenosyl-homocysteine + H+ + beta-Tocopherol in the cytosol. rxn07335 (EC 2.1.1.95), no gene assigned.

Subsystem: Ubiquinone and other terpenoid-quinone biosynthesis